Organism: Zea mays CML228
Source: MaizeGDB_E2P2_CML228 E2P2 pathway table (computationally predicted pathway/genome database)

Steps:
1. starch + n ATP + n H2O => a 6-phosphogluco-amylopectin + n AMP + n phosphate (EC 2.7.9.4)
   enzyme: alpha-glucan, water dikinase, encoded by Zm00022ab110880, Zm00022ab282950, Zm00022ab403750
2. a 6-phosphogluco-amylopectin + n ATP + n H2O => a 6-phosphogluco-3-phosphogluco-amylopectin + n AMP + n phosphate (EC 2.7.9.5)
   enzyme: phosphoglucan, water dikinase, encoded by Zm00022ab416000
3. a 6-phosphogluco-3-phosphogluco-amylopectin + n H2O => an exposed unphosphorylated, unbranched malto-oligosaccharide tail on amylopectin + n phosphate (EC 3.1.3)
   no enzyme is linked to this step in the database
4. a 6-phosphogluco-amylopectin + n H2O => an exposed unphosphorylated, unbranched malto-oligosaccharide tail on amylopectin + n phosphate (EC 3.1.3)
   no enzyme is linked to this step in the database
   follows step 1
5. an exposed unphosphorylated, unbranched malto-oligosaccharide tail on amylopectin + n H2O => maltose + an exposed unphosphorylated, (α-1,6)-branched malto-oligosaccharide tail on amylopectin (EC 3.2.1.2)
   no enzyme is linked to this step in the database
   follows step 3
6. an exposed unphosphorylated, (α-1,6)-branched malto-oligosaccharide tail on amylopectin + n H2O => amylopectin + n linear malto-oligosaccharide (EC 3.2.1.68)
   enzyme: isoamylase, encoded by Zm00022ab086690, Zm00022ab176330, Zm00022ab292040, Zm00022ab321650, Zm00022ab343200
   follows step 7
7. a linear malto-oligosaccharide + H2O => a linear malto-oligosaccharide + maltose (EC 3.2.1.2)
   no enzyme is linked to this step in the database
8. a glucan + maltotriose <=> a glucan + D-glucopyranose (EC 2.4.1.25)
   enzyme: 4-alpha-glucanotransferase, encoded by Zm00022ab095030, Zm00022ab333950, Zm00022ab335770
9. an exposed unphosphorylated, unbranched malto-oligosaccharide tail on amylopectin + n H2O => amylopectin + maltose (EC 3.2.1.2)
   enzyme: beta-amylase, encoded by Zm00022ab003730, Zm00022ab016830, Zm00022ab023630, Zm00022ab107640, Zm00022ab120270, Zm00022ab211480, Zm00022ab211500, Zm00022ab224760, Zm00022ab313190, Zm00022ab329470, Zm00022ab335840, Zm00022ab345190, Zm00022ab395970, Zm00022ab399810, Zm00022ab454790
   follows step 3, 4

Genes (27): Zm00022ab110880, Zm00022ab282950, Zm00022ab403750, Zm00022ab416000, Zm00022ab086690, Zm00022ab176330, Zm00022ab292040, Zm00022ab321650, Zm00022ab343200, Zm00022ab095030, Zm00022ab333950, Zm00022ab335770, Zm00022ab003730, Zm00022ab016830, Zm00022ab023630, Zm00022ab107640, Zm00022ab120270, Zm00022ab211480, Zm00022ab211500, Zm00022ab224760, Zm00022ab313190, Zm00022ab329470, Zm00022ab335840, Zm00022ab345190, Zm00022ab395970, Zm00022ab399810, Zm00022ab454790

This is the pathway starch degradation II

Identifier: PWY-6724
Synonyms: starch mobilization in chloroplast stroma; transitory starch degradation in chloroplast stroma; starch degradation in chloroplast stroma
Pathway class: Starch Degradation
Linked pathways: starch -> starch biosynthesis; D-GLUCOSE -> to cytosol -> sucrose biosynthesis I (from photosynthesis)
Evidence in the reference record: computational, experimental
References: PMID 12508068, 10907795, 15286293, 20443193, 11468361, 9750347, 9761796, 11359613, 12508060, 10652124, 20192737, 17631522, 20018599, 19141707

Summary (from the reference record of this pathway):
General Background Plants accumulate and mobilize starch in both photosynthetic tissue (leaves) and non-photosynthetic storage tissues (such as tuber and seed endosperm). In leaves, starch is synthesized during the light period and is degraded during the dark period. In storage tissues, starch is degraded during tuber sprouting and seed germinating. Except for seed endosperm where starch degradation occurs in an acellular tissue, starch degradation generally occurs in the plastids (chloroplast of leaves and amyloplast of tubers) where starch accumulates. Isoforms of the starch degradation enzymes are also found and in many cases abundant in extra-plastidic subcellular locations in leaves and tubers. Their physiological functions are not well understood [PMID 20192737]. About This Pathway In leaves, starch biosynthesis leads to the formation of granules in the chloroplast stroma during the light period and the granules are degraded during the dark period. The starch granules have very complex structures. Starch is composed of two different polyglucan chains, amylopectins and α-amyloses. The amylopectin chains form double helices that are tightly packed in layers of crystalline lamellae. Starch degradation must proceed from the outside of these granules and requires the disruption of the tight association between amylopectin chains [PMID 20192737]. Recent work has helped to reveal multiple enzymes that are involved in making the exterior polyglucan chains on the starch polymers more accessible to hydrolytic degradation. Notably, in Arabidopsis two enzymes, glucan, water dikinase (GWD) [PMID 16914145, 17666166] and phosphoglucan, water dikinase (PWD) [PMID 15686522, 15618411] sequentially catalyze the addition of phosphate to the C6 and then the C3 residues of glucosyl residues in the amylopectin chains to move them from an insoluble to a soluble state [PMID 19325165, 20192737]. The SEX4 glucan phosphatase can help to make these soluble chains better substrates for the hydrolytic activity of β-amylases by removing the phosphates residues [PMID 20192737]. β-amylases such as BAM3 remove maltose units from the α-1,4-linked unbranched chains of the amylopectin. Maltose is then transported out of the chloroplast for inclusion in various cytosolic sugar metabolism pathways. As BAM3 and other chloroplastic β-amylases release maltose from the exposed chains, they eventually encounter branch points introduced by α-1,6-linked glucosyl residues. Glucoses linked in this manner are not substrates for β-amylases so these enzymes cannot act on the exposed chains again until a debranching enzyme, such as isoamylase 3 (ISA3) removes the α-1,6 linkages. Chloroplastic β-amylases can then continue to release maltose units for export. Malto-oligosaccharide chains containing fewer than four glucosyl residues can be acted on by DPE1 or other chloroplastic disproportionating enzymes to release glucose. This glucose is also be transported to the cytosol for use in sugar metabolism [PMID 20192737]. Though it is not depicted in this pathway, Chloroplastic β-amylases enzymes also likey act on any α-1,4-linked-malto-oligosaccharide chains that are free in the stroma that contain at least four glucose residues [PMID 20192737]. In some species, including Chlamydomonas reinhardtii [PMID 17018036]and Oryza sativa (rice) [PMID 18621947], the malto-oligosaccharides may also be broken down to α-D-glucose 1-phosphate by malto-oligosaccharide phosphorylase enzymes (see reaction). Although a chloroplastic enzyme with this activity can be found in Arabidopsis (PHS1), there is no evidence that it actually participates in starch degradation in that species [PMID 15173560]. In general, the potential in planta role of these enzymes in starch degradation remains a matter of on-going debate and investigation [PMID 20192737].
